L-proline biosynthesis in Phytohabitans houttuyneae

Class: Amino-acid biosynthesis. Proteins placed by automatic annotation (unreviewed entries).

Sub-pathway: L-glutamate 5-semialdehyde from L-glutamate
Step 1 of 2: glutamate 5-kinase (EC 2.7.2.11). Genes: proB (Phou_032390, A0A6V8KA76)
  L-glutamate + ATP = L-glutamyl 5-phosphate + ADP [RHEA:14877]
Step 2 of 2: glutamate-5-semialdehyde dehydrogenase (EC 1.2.1.41). Genes: proA (Phou_032380, A0A6V8K9N2)
  L-glutamate 5-semialdehyde + phosphate + NADP(+) = L-glutamyl 5-phosphate + NADPH + H(+) [RHEA:19541]

Sub-pathway: L-proline from L-glutamate 5-semialdehyde
Step 1 of 1: pyrroline-5-carboxylate reductase (EC 1.5.1.2). Genes: proC (Phou_099300, A0A6V8KQS6)
  L-proline + NADP(+) = (S)-1-pyrroline-5-carboxylate + NADPH + 2 H(+) [RHEA:14109]
  L-proline + NAD(+) = (S)-1-pyrroline-5-carboxylate + NADH + 2 H(+) [RHEA:14105]

Not placed at a step:
Other members. Genes: rocD (Phou_028000, A0A6V8K526)
